Pathway: Acarbose and validamycin biosynthesis - Chimaeribacter arupi
KEGG pathway caru00525
Organism: Chimaeribacter arupi (Prokaryotes > Bacteria > Enterobacteria > Chimaeribacter)
Projected from a reference pathway through KEGG orthologs, so not all of it need apply to this organism.
Class: Metabolism > Biosynthesis of other secondary metabolites

[Reactions]
  D-Glucose 1-phosphate => dTDP-glucose. dTTP + D-Glucose 1-phosphate <=> Diphosphate + dTDP-glucose (R02328, EC 2.7.7.24). Catalysed by glucose-1-phosphate thymidylyltransferase: rfbA (P0E69_07725), rfbA (P0E69_19045).
  dTDP-glucose => dTDP-4-oxo-6-deoxy-D-glucose. dTDP-glucose <=> dTDP-4-oxo-6-deoxy-D-glucose + H2O (R06513, EC 4.2.1.46). Catalysed by dTDP-glucose 4,6-dehydratase: rffG (P0E69_07730).

[Compounds on the reference map, across all species]
D-Glucose 1-phosphate; dTDP-glucose; dTDP-4-amino-4,6-dideoxy-D-glucose; Acarbose; dTDP-4-oxo-6-deoxy-D-glucose; Validamycin A; 2-epi-5-epi-Valiolone; 2-epi-5-epi-Valiolone 7-phosphate; 5-epi-Valiolone 7-phosphate; 5-epi-Valiolone; 2-Keto-5-epi-valiolone; Valienone; Valienone 7-phosphate; Salbostatin; Cetoniacytone A; Validoxylamine A; alpha-D-Sedoheptulopyranose 7-phosphate; Acarbose 7IV-phosphate; 5-epi-Valiolol 7-phosphate; 1-epi-Valienol 7-phosphate; 1,7-Diphospho-1-epi-valienol; NDP-1-epi-valienol 7-phosphate; dTDP-acarviose-7-phosphate; 1-epi-Valienol 1-phosphate; NDP-1-epi-valienol; Salbostatin 6'-phosphate; Validamine 7-phosphate; Validone 7-phosphate; Validoxylamine A 7'-phosphate; 2-Amino-5-epi-valiolone; 2-Aminovalienone; Cetoniacytone B; Validamycin B; Valienol 1-phosphate; GDP-valienol; Valienol 7-phosphate

[Related pathways]
  Pentose phosphate pathway; Amino sugar and nucleotide sugar metabolism
